# Butanoate metabolism - Dorea longicatena
KEGG pathway dlo00650
Organism: Dorea longicatena (Prokaryotes > Bacteria > Clostridia > Dorea)
Derived from the reference map by orthology, which does not show that the pathway is active here.
Class: Metabolism > Carbohydrate metabolism

## Reactions
  Pyruvate => Acetyl-CoA. Acetyl-CoA + Formate <=> CoA + Pyruvate (R00212, EC 2.3.1.54). Catalysed by formate C-acetyltransferase: pflB (K5I24_02300).
  Pyruvate => (S)-2-Acetolactate. (S)-2-Acetolactate + CO2 <=> 2 Pyruvate (R00226, EC 2.2.1.6). Catalysed by acetolactate synthase I/II/III large subunit: ilvB (K5I24_02280), ilvB (K5I24_03275); acetolactate synthase I/III small subunit: ilvN (K5I24_00915), ilvN (K5I24_03270).
  Pyruvate => Acetyl-CoA. 2 Reduced ferredoxin + Acetyl-CoA + CO2 + 2 H+ <=> 2 Oxidized ferredoxin + Pyruvate + CoA (R01196, EC 1.2.7.1). Catalysed by pyruvate-ferredoxin/flavodoxin oxidoreductase: nifJ (K5I24_05175).
  Butanal => Butanoyl-CoA. Butanal + CoA + NAD+ <=> Butanoyl-CoA + NADH + H+ (R01172, EC 1.2.1.10). Catalysed by acetaldehyde dehydrogenase / alcohol dehydrogenase: adhE (K5I24_06705).
  4-Hydroxybutanoic acid <=> Succinate semialdehyde. 4-Hydroxybutanoic acid + NAD+ <=> Succinate semialdehyde + NADH + H+ (R01644, EC 1.1.1.61). Catalysed by 4-hydroxybutyrate dehydrogenase: K5I24_15100.
  Glutaconyl-1-CoA => Crotonoyl-CoA. Glutaconyl-1-CoA <=> Crotonoyl-CoA + CO2 (R03028, EC 1.3.8.6, 7.2.4.5). Catalysed by carboxybiotin decarboxylase: K5I24_00595; glutaconyl-CoA/methylmalonyl-CoA decarboxylase subunit gamma: K5I24_00590.
